Glucan Metabolism in Kibdelosporangium aridum DSM 43828
Subsystem of EMBL GEMs Kibdelosporangium aridum DSM 43828, a genome-scale metabolic model of Kibdelosporangium aridum DSM 43828. It holds 5 reactions and 4 genes.
The model file names no subsystems; reactions are grouped by the subsystem or pathway that their identifiers have in BiGG, VMH, KEGG or MetaCyc, so a group may be only a fragment of its pathway.

1. Glucan hydrolysis by beta-1,4- and beta-1,3 glucosidase (GLS)
   3 H2O + Beta-1,3/1,4-glucan (Barley, n=4, Glc beta1->3,4 Glc) => 4 D-Glucose  (cytosol)
   Genes: WP_084429948.1 or WP_084431145.1 or WP_084434876.1

2. Glucan hydrolysis by beta-1,4- and beta-1,3 glucosidase (GLS2)
   5 H2O + Beta-1,3/1,4-glucan (Barley, n=6, Glc beta1->3,4 Glc) => 6 D-Glucose  (cytosol)
   Genes: WP_084429948.1 or WP_084431145.1 or WP_084434876.1

3. Glucan hydrolysis by beta-1,4- and beta-1,3 glucosidase (GLS2e)
   249 H2O + Beta-1,3/1,4-glucan (Barley, n=1500, Glc beta1->3,4 Glc) => 250 Beta-1,3/1,4-glucan (Barley, n=6, Glc beta1->3,4 Glc)  (extracellular space)
   Genes: WP_084434890.1

4. Glucan hydrolysis by beta-1,4- and beta-1,3 glucosidase (GLS3e)
   309 H2O + Beta-1,3/1,4-glucan (Barley, n=1500, Glc beta1->3,4 Glc) => 180 Beta-1,3/1,4-glucan (Barley, n=4, Glc beta1->3,4 Glc) + 130 Beta-1,3/1,4-glucan (Barley, n=6, Glc beta1->3,4 Glc)  (extracellular space)
   Genes: WP_084434890.1

5. Glucan hydrolysis by beta-1,4- and beta-1,3 glucosidase (GLSe)
   374 H2O + Beta-1,3/1,4-glucan (Barley, n=1500, Glc beta1->3,4 Glc) => 375 Beta-1,3/1,4-glucan (Barley, n=4, Glc beta1->3,4 Glc)  (extracellular space)
   Genes: WP_084434890.1

Genes: WP_084429948.1, WP_084431145.1, WP_084434876.1, WP_084434890.1